Lysine biosynthesis - Candidatus Nitrosocosmicus oleophilus
KEGG pathway taa00300
Organism: Candidatus Nitrosocosmicus oleophilus (Prokaryotes > Archaea > Nitrososphaerota > Nitrosocosmicus)
The steps and any description are KEGG's general ones. This genome's genes are matched to them by orthology.
Class: Metabolism > Amino acid metabolism

## Lysine biosynthesis, mediated by LysW, 2-aminoadipate => lysine (module M00031, complete in this genome)
1) L-2-Aminoadipate => LysW-gamma-L-alpha-aminoadipate. L-2-Aminoadipate + alpha-Aminoadipate carrier protein LysW + ATP <=> LysW-gamma-L-alpha-aminoadipate + ADP + Orthophosphate (R09775, EC 6.3.2.43). Catalysed by [lysine-biosynthesis-protein LysW]---L-2-aminoadipate ligase: lysX_1 (NMY3_02221), lysX_2 (NMY3_02228).
2) LysW-gamma-L-alpha-aminoadipate => LysW-gamma-L-alpha-aminoadipyl 6-phosphate. LysW-gamma-L-alpha-aminoadipate + ATP <=> LysW-gamma-L-alpha-aminoadipyl 6-phosphate + ADP (R09776, EC 2.7.2.17). Catalysed by [amino group carrier protein]-L-2-aminoadipate/L-glutamate 6-kinase: argB (NMY3_02223).
3) LysW-gamma-L-alpha-aminoadipyl 6-phosphate => LysW-gamma-L-alpha-aminoadipate 6-semialdehyde. LysW-gamma-L-alpha-aminoadipyl 6-phosphate + NADPH + H+ <=> LysW-gamma-L-alpha-aminoadipate 6-semialdehyde + NADP+ + Orthophosphate (R09777, EC 1.2.1.103). Catalysed by [amino group carrier protein]-6-phospho-L-2-aminoadipate/5-phospho-L-glutamate reductase: argC2 (NMY3_02222).
4) LysW-gamma-L-alpha-aminoadipate 6-semialdehyde => LysW-gamma-L-lysine. LysW-gamma-L-alpha-aminoadipate 6-semialdehyde + L-Glutamate <=> LysW-gamma-L-lysine + 2-Oxoglutarate (R09778, EC 2.6.1.118). Catalysed by [amino-group carrier protein]-gamma-(L-lysyl/L-ornithyl)-L-glutamate aminotransferase: argD (NMY3_02224).
5) LysW-gamma-L-lysine => L-Lysine. LysW-gamma-L-lysine + H2O <=> L-Lysine + alpha-Aminoadipate carrier protein LysW (R09779, EC 3.5.1.130). Catalysed by [amino group carrier protein]-lysine/ornithine hydrolase: dapE_2 (NMY3_02229).

## Further reactions
L-Aspartate => 4-Phospho-L-aspartate. ATP + L-Aspartate <=> ADP + 4-Phospho-L-aspartate (R00480, EC 2.7.2.4). Catalysed by aspartate kinase: NMY3_03366, thrA (NMY3_03532).
4-Phospho-L-aspartate => L-Aspartate 4-semialdehyde. L-Aspartate 4-semialdehyde + Orthophosphate + NADP+ <=> 4-Phospho-L-aspartate + NADPH + H+ (R02291, EC 1.2.1.11). Catalysed by aspartate-semialdehyde dehydrogenase: asd2 (NMY3_03723).
meso-2,6-Diaminoheptanedioate => L-Lysine. meso-2,6-Diaminoheptanedioate <=> L-Lysine + CO2 (R00451, EC 4.1.1.20). Catalysed by diaminopimelate decarboxylase: lysA (NMY3_00784).
L-Homoserine <=> L-Aspartate 4-semialdehyde. L-Homoserine + NAD+ <=> L-Aspartate 4-semialdehyde + NADH + H+ (R01773, EC 1.1.1.3). Catalysed by homoserine dehydrogenase: hom (NMY3_02361).
L-Homoserine <=> L-Aspartate 4-semialdehyde. L-Homoserine + NADP+ <=> L-Aspartate 4-semialdehyde + NADPH + H+ (R01775, EC 1.1.1.3). Catalysed by homoserine dehydrogenase: hom.

## Other genes on the map
NMY3_02227: hypothetical protein [K05826]

## Compounds on the reference map, across all species
Acetyl-CoA; 2-Oxoglutarate; L-Lysine; L-Aspartate; L-Homoserine; 2-Oxoadipate; L-Aspartate 4-semialdehyde; N6-(L-1,3-Dicarboxypropyl)-L-lysine; LL-2,6-Diaminoheptanedioate; meso-2,6-Diaminoheptanedioate; L-2-Aminoadipate; (R)-2-Hydroxybutane-1,2,4-tricarboxylate; 4-Phospho-L-aspartate; L-2-Amino-6-oxoheptanedioate; 2,3,4,5-Tetrahydrodipicolinate; (Z)-But-1-ene-1,2,4-tricarboxylate; L-2-Aminoadipate 6-semialdehyde; N6-Acetyl-LL-2,6-diaminoheptanedioate; N-Succinyl-LL-2,6-diaminoheptanedioate; N-Succinyl-2-L-amino-6-oxoheptanedioate; UDP-N-acetylmuramoyl-L-alanyl-gamma-D-glutamyl-meso-2,6-diaminopimelate; UDP-N-acetylmuramoyl-L-alanyl-D-glutamyl-6-carboxy-L-lysyl-D-alanyl-D-alanine; alpha-Aminoadipoyl-S-acyl enzyme; N-Acetyl-L-2-amino-6-oxopimelate; L-2-Aminoadipate adenylate; Homoisocitrate; L-Pyrrolysine; LysW-gamma-L-alpha-aminoadipate; LysW-gamma-L-alpha-aminoadipyl 6-phosphate; LysW-gamma-L-alpha-aminoadipate 6-semialdehyde; LysW-gamma-L-lysine; (2S,4S)-4-Hydroxy-2,3,4,5-tetrahydrodipicolinate; (2R,3R)-3-Methylornithine; (2R,3R)-3-Methylornithinyl-N6-lysine; (2R,3R)-3-Methylglutamyl-5-semialdehyde-N6-lysine

## Modules complete in this genome
Lysine biosynthesis, mediated by LysW, 2-aminoadipate => lysine (M00031)

## Related pathways
Glycolysis / Gluconeogenesis; Citrate cycle (TCA cycle); Alanine, aspartate and glutamate metabolism; Glycine, serine and threonine metabolism; Lysine degradation; Pyruvate metabolism
